Citric acid cycle in Blautia luti ERR1203942
Subsystem of AGORA2 Blautia luti ERR1203942, a genome-scale metabolic model of Blautia luti ERR1203942, version 2.01. It holds 10 reactions and 9 genes.

- Citrate + CoA + H+ <-> Acetyl-CoA + H2O + Oxaloacetate in the cytosol. Oxaloacetate synthase, reversible (EC 2.3.3.1, 2.3.3.3, 4.1.3.7), encoded by ERR1203942.contigs.RAST.CDS.1145 or ERR1203942.contigs.RAST.CDS.3641 or ERR1203942.contigs.RAST.CDS.2460.
- L-malate + NAD+ <-> H+ + NADH + Oxaloacetate in the cytosol. Malate Dehydrogenase (EC 1.1.1.299, 1.1.1.37), encoded by ERR1203942.contigs.RAST.CDS.87.
- ATP + Oxaloacetate <-> ADP + CO2 + Phosphoenolpyruvate in the cytosol. phosphoenolpyruvate carboxykinase (EC 4.1.1.49), encoded by ERR1203942.contigs.RAST.CDS.3234.
- FADH2 + Ubiquinone-8 <-> FAD + Ubiquinol-8 in the cytosol. succinate dehyrdogenase (EC 1.3.99.1), encoded by ERR1203942.contigs.RAST.CDS.455 and ERR1203942.contigs.RAST.CDS.456.
- Fumarate + Menaquinol 8 -> Menaquinone 8 + Succinate in the cytosol. fumarate reductase (EC 1.3.99.1), encoded by ERR1203942.contigs.RAST.CDS.455 or (ERR1203942.contigs.RAST.CDS.455 and ERR1203942.contigs.RAST.CDS.456).
- FAD + Succinate <-> FADH2 + Fumarate in the cytosol. succinate dehydrogenase (EC 1.3.5.2), encoded by ERR1203942.contigs.RAST.CDS.455 and unknown gene and ERR1203942.contigs.RAST.CDS.456.
- 2-Demethylmenaquinol 8 + Fumarate -> 2-Demethylmenaquinone 8 + Succinate in the cytosol. fumarate reductase (EC 1.3.99.1), encoded by ERR1203942.contigs.RAST.CDS.455 or (ERR1203942.contigs.RAST.CDS.455 and ERR1203942.contigs.RAST.CDS.456).
- Ubiquinone-8 + Succinate -> Fumarate + Ubiquinol-8 in the cytosol. succinate dehydrogenase (irreversible) (EC 1.3.5.2), encoded by ERR1203942.contigs.RAST.CDS.455 or (ERR1203942.contigs.RAST.CDS.456 and ERR1203942.contigs.RAST.CDS.455).
- Fumarate + Ubiquinol-8 -> Ubiquinone-8 + Succinate in the cytosol. fumarate reductase (EC 1.3.99.1), no gene assigned.
- Fumarate + H2O <-> L-malate in the cytosol. Fumarase (EC 4.2.1.2), encoded by ERR1203942.contigs.RAST.CDS.1486 or ERR1203942.contigs.RAST.CDS.1485.